Pentose phosphate pathway in Intestinibacter bartlettii ERR1022395
Subsystem of AGORA2 Intestinibacter bartlettii ERR1022395, a genome-scale metabolic model of Intestinibacter bartlettii ERR1022395, version 2.01. It holds 15 reactions and 17 genes.
Reactions are grouped by the subsystem they have in other AGORA2 strains.

- ATP + 2-deoxy-D-ribose => 2-deoxy-D-ribose 5-phosphate(2-) + ADP + H+ in the cytoplasm. Deoxyribokinase (EC 2.7.1.15), encoded by ERR1022395.contigs.RAST.CDS.2126.
- 2-deoxy-D-ribose 5-phosphate(2-) <=> Acetaldehyde + Glyceraldehyde 3-phosphate in the cytoplasm. 2-Deoxy-D-ribose-5-phosphate acetaldehyde-lyase (EC 4.1.2.4), encoded by ERR1022395.contigs.RAST.CDS.2057.
- 2-Dehydro-3-deoxy-D-gluconate 6-phosphate <=> Glyceraldehyde 3-phosphate + Pyruvate in the cytoplasm. 2-dehydro-3-deoxy-D-gluconate-6-phosphate (EC 4.1.2.14), encoded by ERR1022395.contigs.RAST.CDS.1369 and ERR1022395.contigs.RAST.CDS.1369.
- Glyceraldehyde 3-phosphate + Sedoheptulose 7-phosphate <=> D-Erythrose 4-phosphate + D-Fructose 6-phosphate in the cytoplasm. Transaldolase (EC 2.2.1.2), encoded by ERR1022395.contigs.RAST.CDS.1871 or ERR1022395.contigs.RAST.CDS.1903.
- Sedoheptulose 1,7-bisphosphate <=> Dihydroxyacetone phosphate + D-Erythrose 4-phosphate in the cytoplasm. Sedoheptulose 1,7-bisphosphate D-glyceraldehyde-3-phosphate-lyase (EC 4.1.2.13), encoded by ERR1022395.contigs.RAST.CDS.2356 or ERR1022395.contigs.RAST.CDS.198 or ERR1022395.contigs.RAST.CDS.1266.
- D-Erythrose 4-phosphate + D-xylulose 5-phosphate(2-) <=> D-Fructose 6-phosphate + Glyceraldehyde 3-phosphate in the cytoplasm. Transketolase (EC 2.2.1.1), encoded by ERR1022395.contigs.RAST.CDS.1904 or ERR1022395.contigs.RAST.CDS.855 or ERR1022395.contigs.RAST.CDS.856.
- alpha-D-Ribose 5-phosphate + D-xylulose 5-phosphate(2-) <=> Glyceraldehyde 3-phosphate + Sedoheptulose 7-phosphate in the cytoplasm. Transketolase (EC 2.2.1.1), encoded by ERR1022395.contigs.RAST.CDS.1904 or ERR1022395.contigs.RAST.CDS.855 or ERR1022395.contigs.RAST.CDS.856.
- ATP + Sedoheptulose 7-phosphate => ADP + H+ + Sedoheptulose 1,7-bisphosphate in the cytoplasm. ATPSedoheptulose 7-phosphate 1-phosphotransferase (EC 2.7.1.11), encoded by ERR1022395.contigs.RAST.CDS.257.
- 2-Deoxy-D-ribose 1-phosphate <=> 2-deoxy-D-ribose 5-phosphate(2-) in the cytoplasm. 2-Deoxy-D-Ribose 1-Phosphate 1, 5-Phosphomutase Ec:5.4.2.7, encoded by ERR1022395.contigs.RAST.CDS.2058.
- alpha-D-Ribose 1-phosphate <=> alpha-D-Ribose 5-phosphate in the cytoplasm. Phosphopentomutase (EC 5.4.2.-, 5.4.2.2, 5.4.2.7), encoded by ERR1022395.contigs.RAST.CDS.2058.
- ATP + alpha-D-Ribose 5-phosphate <=> AMP + H+ + 5-Phospho-alpha-D-ribose 1-diphosphate in the cytoplasm. Phosphoribosylpyrophosphate Synthetase (EC 2.7.6.1), encoded by ERR1022395.contigs.RAST.CDS.901.
- alpha-D-Ribose 5-phosphate <=> D-ribulose 5-phosphate(2-) in the cytoplasm. Ribose-5-Phosphate Isomerase (EC 5.3.1.6), encoded by ERR1022395.contigs.RAST.CDS.873.
- D-ribulose 5-phosphate(2-) <=> D-xylulose 5-phosphate(2-) in the cytoplasm. Ribulose 5-Phosphate 3-Epimerase (EC 5.1.3.1), encoded by ERR1022395.contigs.RAST.CDS.1689.
- ATP + D-ribose => ADP + H+ + alpha-D-Ribose 5-phosphate in the cytoplasm. Ribokinase (EC 2.7.1.15), encoded by ERR1022395.contigs.RAST.CDS.2126.
- ATP + D-xylulose => ADP + H+ + D-xylulose 5-phosphate(2-) in the cytoplasm. Xylulokinase (EC 2.7.1.17), encoded by ERR1022395.contigs.RAST.CDS.2021.

Genes: ERR1022395.contigs.RAST.CDS.2126, ERR1022395.contigs.RAST.CDS.2057, ERR1022395.contigs.RAST.CDS.1369, ERR1022395.contigs.RAST.CDS.2356, ERR1022395.contigs.RAST.CDS.198, ERR1022395.contigs.RAST.CDS.1266, ERR1022395.contigs.RAST.CDS.257, ERR1022395.contigs.RAST.CDS.2058, ERR1022395.contigs.RAST.CDS.901, ERR1022395.contigs.RAST.CDS.1689, ERR1022395.contigs.RAST.CDS.873, ERR1022395.contigs.RAST.CDS.1871, ERR1022395.contigs.RAST.CDS.1903, ERR1022395.contigs.RAST.CDS.1904, ERR1022395.contigs.RAST.CDS.855, ERR1022395.contigs.RAST.CDS.856, ERR1022395.contigs.RAST.CDS.2021